Glyoxylate cycle in Sphingomonas aurantiaca

Class: Carbohydrate metabolism. Proteins placed by automatic annotation (unreviewed entries).

Sub-pathway: (S)-malate from isocitrate
Step 2 of 2: malate synthase (EC 2.3.3.9). Genes: glcB (C8J26_2894, A0A2T5GL53)
  glyoxylate + acetyl-CoA + H2O = (S)-malate + CoA + H(+) [RHEA:18181]
